Gut microbiome atlas model msp_0656: Taurine and hypotaurine metabolism
Organism: Succinatimonas sp. UBA2849 & sp. CAG:777 (metagenomic species pangenome msp_0656)
3 reactions.
The model file names no subsystems; reactions are grouped by the subsystem or pathway that their identifiers have in BiGG, VMH, KEGG or MetaCyc, so a group may be only a fragment of its pathway.

1. Acetyl-CoA:orthophosphate acetyltransferase (rxn00173), EC 2.3.1.8
   Phosphate + Acetyl-CoA + H+ <-> CoA + Acetylphosphate  (cytosol)

2. ATP:acetate phosphotransferase (rxn00225), EC 2.7.2.1, 2.7.2.15
   ADP + Acetylphosphate -> ATP + Acetate + H+  (cytosol)

3. (5-Glutamyl)-peptide:amino-acid 5-glutamyltransferase (rxn06025), EC 2.3.2.2
   H+ + Taurine + (5-L-Glutamyl)-peptide <-> 5-Glutamyl-taurine + Peptide  (cytosol)